Organism: Legionella donaldsonii. Proteins placed by automatic annotation (unreviewed entries).

Sub-pathway: CDP-diacylglycerol from sn-glycerol 3-phosphate
Step 2 of 3: 1-acylglycerol-3-phosphate O-acyltransferase (EC 2.3.1.51). Genes: plsC (NCTC13292_02699, A0A378JBI4)
  a 1-acyl-sn-glycero-3-phosphate + an acyl-CoA = a 1,2-diacyl-sn-glycero-3-phosphate + CoA [RHEA:19709]
Step 3 of 3: phosphatidate cytidylyltransferase (EC 2.7.7.41). Genes: cdsA_2 (NCTC13292_00687, A0A378J033), cdsA_1 (NCTC13292_00301, A0A378J0L5)
  a 1,2-diacyl-sn-glycero-3-phosphate + CTP + H(+) = a CDP-1,2-diacyl-sn-glycerol + diphosphate [RHEA:16229]

Pathway: CDP-diacylglycerol biosynthesis (phospholipid metabolism) in Legionella donaldsonii.
